One subsystem of AGORA2 Propionibacterium avidum ATCC 25577, a genome-scale metabolic model of Propionibacterium avidum ATCC 25577, version 2.01: 3 reactions and 3 genes.
Reactions are grouped by the subsystem they have in other AGORA2 strains.

1. 2-Isopentenyl-diphosphate:ATP delta2-isopentenyltransferase
   ATP + Dimethylallyl diphosphate + proton <-> Isopentenyladenosine-5-triphosphate + Diphosphate  (cytoplasm)
   Genes: WP_023033304.1 or HMPREF9153_RS06435

2. O-Acetyl-L-serine acetate-lyase (adding N6-substituted adenine)
   O-Acetyl-L-serine + trans-Zeatin <-> Acetate + proton + Lupinate  (cytoplasm)
   Genes: WP_021108669.1

3. 2-Isopentenyl-diphosphate:ADP delta2-isopentenyltransferase
   ADP + Dimethylallyl diphosphate + proton <-> Isopnetenyladenosine-5-diphosphate + Diphosphate  (cytoplasm)
   Genes: HMPREF9153_RS06435 or WP_023033304.1

Subsystem: Zeatin biosynthesis